Target: Pdss2
Organism: Rattus norvegicus (translated from human by orthology)
Evidence: text mining, prediction, high-throughput screens or automatic expansion of pathway diagrams; not curated as such by hand
Identifier: Q5U2R1
Protein name: All trans-polyprenyl-diphosphate synthase PDSS2

Text-mined or predicted regulation:
1. Transcription factors without a cited paper, each regulates transcription of Pdss2: A0A8I5ZMQ8 [ARACNe-GTEx, PAZAR, DoRothEA confidence D]; E2f4, Ets1, Fos, Foxa1, Gata2, Gata3, Hnf4a, Mitf, Spi1, Tal1, Tfap2c, Tp53 [PAZAR, DoRothEA confidence D]; Egr1 [ENCODE-proximal, JASPAR, PAZAR, DoRothEA confidence C]; Setdb1 [ReMap, DoRothEA confidence D]